# RNA processing > organelle machinery > RNA modification > rRNA methylation > rRNA methyltransferase (CMAL)

Organism: Selaginella moellendorffii
Source: MapMan bin assignment (PLAZA 5.0)

Genes assigned to this bin (1):
- SMO119G0345

Identifier: 16.11.3.2.1
Parent bin: RNA processing > organelle machinery > RNA modification > rRNA methylation
